# RNA biosynthesis > transcriptional regulation > transcription factor (HSF)

Organism: Solanum lycopersicum
Source: MapMan bin assignment (MapMan store resource 539)

Genes assigned to this bin (26):
HsfA1a, HSFA3, HSTF24, LOC101243963, LOC101246442, LOC101247401, LOC101248645, LOC101249882, LOC101251320, LOC101254638, LOC101254651, LOC101255168, LOC101258637, LOC101258888, LOC101259859, LOC101259923, LOC101266046, LOC101266155, LOC101266325, LOC101267632, LOC104645813, LOC104646049, Solyc02g078340, Solyc04g078770, Solyc06g053960,
Solyc08g062960

Identifier: 15.5.13
Parent bin: RNA biosynthesis > transcriptional regulation
